Tetrahydrofolate biosynthesis in Hirundo rustica rustica

Class: Cofactor biosynthesis. Proteins placed by automatic annotation (unreviewed entries).

Sub-pathway: 5,6,7,8-tetrahydrofolate from 7,8-dihydrofolate
Step 1 of 1: dihydrofolate reductase (EC 1.5.1.3). Genes: DUI87_15103 (A0A3M0K4G5)
  (6S)-5,6,7,8-tetrahydrofolate + NADP(+) = 7,8-dihydrofolate + NADPH + H(+) [RHEA:15009]
